MapMan bin: RNA processing > pre-mRNA splicing > U6-associated LSm accessory ribonucleoprotein complex > component LSm5
Species: Acer truncatum
Database: MapMan bin assignment (PLAZA 5.0)
Identifier: 16.2.3.5
Parent bin: RNA processing > pre-mRNA splicing > U6-associated LSm accessory ribonucleoprotein complex

Genes assigned to this bin (2):
- Atru.chr10.1425
- Atru.chr8.785
